Organism: Lichenicola cladoniae PAMC 26569, genome GCF_013201075.1 (Alphaproteobacteria); 11 of 12 orthologous groups of one pathway present.

- MetL1, Aspartate kinase (COG0527; EC 2.7.2.4): HN018_RS06595 (WP_171834738.1, 417 aa)
- Asd, Aspartate-semialdehyde dehydrogenase (COG0136; EC 1.2.1.11): HN018_RS02625 (WP_171836818.1, 343 aa)
- DapA, 4-hydroxy-tetrahydrodipicolinate synthase (COG0329; EC 4.3.3.7): HN018_RS00950 (WP_171832773.1, 299 aa), HN018_RS01200 (WP_239478917.1, 309 aa), HN018_RS05555 (WP_171834573.1, 301 aa), HN018_RS09445 (WP_204259718.1, 317 aa), HN018_RS09805 (WP_171834023.1, 292 aa), HN018_RS13375 (WP_171836620.1, 315 aa)
- DapB, 4-hydroxy-tetrahydrodipicolinate reductase (COG0289; EC 1.17.1.8): HN018_RS00065 (WP_171834260.1, 257 aa)
- DapD, Tetrahydrodipicolinate N-succinyltransferase (COG2171; EC 2.3.1.117): HN018_RS09985 (WP_171833995.1, 291 aa)
- DapF, Diaminopimelate epimerase (COG0253; EC 5.1.1.7): HN018_RS15150 (WP_171833270.1, 269 aa)
- LysA, Diaminopimelate decarboxylase (COG0019; EC 4.1.1.20): HN018_RS14240 (WP_171833428.1, 460 aa), HN018_RS14800 (WP_171833330.1, 384 aa)
- ARO8, 2-aminoadipate aminotransferase (COG1167; EC 2.6.1.39): HN018_RS07230 (WP_171835014.1, 467 aa), HN018_RS27205 (WP_171837412.1, 466 aa)
- LysX, LysW-2-aminoadipate ligase (COG0189; EC 6.3.2.43): HN018_RS06335 (WP_171834698.1, 333 aa), HN018_RS12360 (WP_171835677.1, 398 aa), HN018_RS23525 (WP_171833865.1, 436 aa)
- Lys2b, 2-aminoadipate reductase (COG3320; EC 1.2.1.31): HN018_RS14470 (WP_171833387.1, 389 aa)
- Saccharopine reductase, EC 1.5.1.10 (COG1748): HN018_RS16950 (WP_171833498.1, 376 aa)
Not found in this genome: AbgB (COG1473)

Pathway or system: Lysine biosynthesis.
